Organism: Nonomuraea turkmeniaca. Proteins placed by automatic annotation (unreviewed entries).

Member: cytochrome-c oxidase (EC 7.1.1.9). Genes: ctaD (ETD86_31130, A0A5S4F913)
  4 Fe(II)-[cytochrome c] + O2 + 8 H(+)(in) = 4 Fe(III)-[cytochrome c] + 2 H2O + 4 H(+)(out) [RHEA:11436]

Pathway: oxidative phosphorylation (energy metabolism) in Nonomuraea turkmeniaca.
